Organism: Denitratisoma oestradiolicum. Proteins placed by automatic annotation (unreviewed entries).

Sub-pathway: protein N(6)-(lipoyl)lysine from octanoyl-[acyl-carrier-protein]
Step 1 of 2: lipoyl(octanoyl) transferase (EC 2.3.1.181). Genes: lipB (DENOEST_3307, A0A6S6Y105)
  octanoyl-[ACP] + L-lysyl-[protein] = N(6)-octanoyl-L-lysyl-[protein] + holo-[ACP] + H(+) [RHEA:17665]
Step 2 of 2: lipoyl synthase (EC 2.8.1.8). Genes: lipA (DENOEST_1203, A0A6S6Y798), lipA (DENOEST_3308, A0A6S6YRV6)
  [[Fe-S] cluster scaffold protein carrying a second [4Fe-4S](2+) cluster] + N(6)-octanoyl-L-lysyl-[protein] + 2 oxidized [2Fe-2S]-[ferredoxin] + 2 S-adenosyl-L-methionine + 4 H(+) = [[Fe-S] cluster scaffold protein] + N(6)-[(R)-dihydrolipoyl]-L-lysyl-[protein] + 4 Fe(3+) + 2 hydrogen sulfide + 2 5'-deoxyadenosine + 2 L-methionine + 2 reduced [2Fe-2S]-[ferredoxin] [RHEA:16585]

Pathway: protein lipoylation via endogenous pathway (protein modification) in Denitratisoma oestradiolicum.
